DUMP biosynthesis in Noviherbaspirillum humi

Class: Pyrimidine metabolism. Proteins placed by automatic annotation (unreviewed entries).

Sub-pathway: dUMP from dCTP (dUTP route)
Step 1 of 2: dCTP deaminase (EC 3.5.4.13). Genes: dcd (SAMN06265795_102155, A0A239DEZ0)
  dCTP + H2O + H(+) = dUTP + NH4(+) [RHEA:22680]
Step 2 of 2: dUTP diphosphatase (EC 3.6.1.23). Genes: dut (SAMN06265795_10568, A0A239GKP3)
  dUTP + H2O = dUMP + diphosphate + H(+) [RHEA:10248]
